One subsystem of EMBL GEMs Nocardia amikacinitolerans NBRC 108937, a genome-scale metabolic model of Nocardia amikacinitolerans NBRC 108937: 5 reactions and 10 genes.
The model file names no subsystems; reactions are grouped by the subsystem or pathway that their identifiers have in BiGG, VMH, KEGG or MetaCyc, so a group may be only a fragment of its pathway.

reaction | equation | compartment | EC | gene rule | PMID
FRD5 | Fumarate + Menaquinol 6 → Succinate + Menaquinone 6 | cytosol | 1.3.99.1 | WP_067788045.1 and WP_067788047.1 and WP_067788049.1 and WP_067788282.1 | -
2-oxoglutarate synthase (rev) | 2-Oxoglutarate + CoA + H+ + Oxidized ferredoxin → CO2 + Succinyl-CoA + Reduced ferredoxin | cytosol | 1.2.7.3 | - | -
Pyruvate carboxylase | ATP + Bicarbonate + Pyruvate → ADP + H+ + Oxaloacetate + Phosphate | cytosol | 6.4.1.1 | WP_067778033.1 or WP_067779593.1 or WP_067782012.1 | -
Pyruvate dehydrogenase (dihydrolipoamide dehydrogenase) reversible | NAD+ + Dihydrolipoamide → H+ + NADH + Lipoamide | cytosol | 1.8.1.4 | WP_067791208.1 or (WP_067784192.1 and WP_067787786.1) | -
Oxoglutarate dehydrogenase (lipoamide) | 2-Oxoglutarate + H+ + Lipoamide ⇌ CO2 + S Succinyldihydrolipoamide | cytosol | 1.2.4.2 | - | -

Genes: WP_067788045.1, WP_067788047.1, WP_067788049.1, WP_067788282.1, WP_067778033.1, WP_067779593.1, WP_067782012.1, WP_067791208.1, WP_067784192.1, WP_067787786.1

Subsystem: TCA cycle